Two-component system - Actinomadura welshii
KEGG pathway aws02020
Organism: Actinomadura welshii (Prokaryotes > Bacteria > Actinomycetota > Actinomadura)
Projected from a reference pathway through KEGG orthologs, so not all of it need apply to this organism.
Class: Environmental Information Processing > Signal transduction

## Interactions and regulation (reference wiring, genes placed by orthology)
  Key: -> activation, -| inhibition, => induced expression, =| repressed expression, --- binding, -+- dissociation, ..> indirect effect, -/- lost interaction, ... state change.
  Orthophosphate is linked to ACN3XK_08665 [senX3]/ACN3XK_09145 [senX3] (relation type not given)
  Potassium cation -> ACN3XK_67030 [kdpD]
  CO is linked to ACN3XK_17135 [devS]/ACN3XK_17235 [devS]/ACN3XK_74340 [devS] (relation type not given)
  Nitric oxide is linked to ACN3XK_17135 [devS]/ACN3XK_17235 [devS]/ACN3XK_74340 [devS] (relation type not given)
  mtrB/ACN3XK_43075 [mtrB]/ACN3XK_70735 [mtrB] -> mtrA (phosphorylation)
  mtrA => dnaA

## Genes
  ACN3XK_46860: NAD(P)-dependent malic enzyme [K00027; EC 1.1.1.38]
  ACN3XK_47610: NAD(P)-dependent malic enzyme [K00027; EC 1.1.1.38]
  ACN3XK_51300: NAD-dependent malic enzyme [K00027; EC 1.1.1.38]
  ACN3XK_52215: NAD-dependent malic enzyme [K00027; EC 1.1.1.38]
  ACN3XK_27175: nitrate reductase subunit alpha [K00370; EC 1.7.5.1, 1.7.99.-]
  ACN3XK_27340: nitrate reductase subunit alpha [K00370; EC 1.7.5.1, 1.7.99.-]
  narH (ACN3XK_27170): (GenBank) nitrate reductase subunit beta [K00371; EC 1.7.5.1, 1.7.99.-]
  narH (ACN3XK_27335): (GenBank) nitrate reductase subunit beta [K00371; EC 1.7.5.1, 1.7.99.-]
  narI (ACN3XK_27160): (GenBank) respiratory nitrate reductase subunit gamma [K00374; EC 1.7.5.1, 1.7.99.-]
  narI (ACN3XK_27325): (GenBank) respiratory nitrate reductase subunit gamma [K00374; EC 1.7.5.1, 1.7.99.-]
  ACN3XK_30755: cytochrome ubiquinol oxidase subunit I [K00425; EC 7.1.1.7]
  ACN3XK_64540: cytochrome ubiquinol oxidase subunit I [K00425; EC 7.1.1.7]
  ACN3XK_64590: cytochrome ubiquinol oxidase subunit I [K00425; EC 7.1.1.7]
  ACN3XK_30750: cytochrome d ubiquinol oxidase subunit II [K00426; EC 7.1.1.7]
  cydB (ACN3XK_64545): (GenBank) cytochrome d ubiquinol oxidase subunit II [K00426; EC 7.1.1.7]
  cydB (ACN3XK_64595): (GenBank) cytochrome d ubiquinol oxidase subunit II [K00426; EC 7.1.1.7]
  ACN3XK_02380: acetyl-CoA C-acetyltransferase [K00626; EC 2.3.1.9]
  ACN3XK_10790: thiolase domain-containing protein [K00626; EC 2.3.1.9]
  ACN3XK_11175: thiolase domain-containing protein [K00626; EC 2.3.1.9]
  ACN3XK_11765: acetyl-CoA C-acetyltransferase [K00626; EC 2.3.1.9]
  ACN3XK_12820: acetyl-CoA C-acetyltransferase [K00626; EC 2.3.1.9]
  ACN3XK_51335: acetyl-CoA C-acetyltransferase [K00626; EC 2.3.1.9]
  ACN3XK_52250: acetyl-CoA C-acetyltransferase [K00626; EC 2.3.1.9]
  ACN3XK_68180: acetyl-CoA C-acyltransferase [K00626; EC 2.3.1.9]
  ACN3XK_69165: acetyl-CoA C-acetyltransferase [K00626; EC 2.3.1.9]
  ACN3XK_70910: thiolase domain-containing protein [K00626; EC 2.3.1.9]
  ACN3XK_71160: acetyl-CoA acetyltransferase [K00626; EC 2.3.1.9]
  ACN3XK_44600: [protein-PII] uridylyltransferase [K00990; EC 2.7.7.59]
  ACN3XK_45505: [protein-PII] uridylyltransferase [K00990; EC 2.7.7.59]
  ACN3XK_22605: alkaline phosphatase D family protein [K01113; EC 3.1.3.1]
  ACN3XK_56995: alkaline phosphatase D family protein [K01113; EC 3.1.3.1]
  ACN3XK_15840: glycoside hydrolase family 6 protein [K01179; EC 3.2.1.4]
  ACN3XK_15845: glycoside hydrolase family 6 protein [K01179; EC 3.2.1.4]
  ACN3XK_23085: cellulase family glycosylhydrolase [K01179; EC 3.2.1.4]
  ACN3XK_27690: cellulase family glycosylhydrolase [K01179; EC 3.2.1.4]
  ACN3XK_28075: cellulase family glycosylhydrolase [K01179; EC 3.2.1.4]
  ACN3XK_36775: glycoside hydrolase family 6 protein [K01179; EC 3.2.1.4]
  ACN3XK_36795: glycoside hydrolase family 6 protein [K01179; EC 3.2.1.4]
  ACN3XK_68320: glycoside hydrolase family 9 protein [K01179; EC 3.2.1.4]
  ACN3XK_71065: glycoside hydrolase family 5 protein [K01179; EC 3.2.1.4]
  kdpA (ACN3XK_67015): potassium-transporting ATPase potassium-binding subunit [K01546]
  kdpB (ACN3XK_67020): (GenBank) potassium-transporting ATPase subunit KdpB [K01547; EC 7.2.2.6]
  ACN3XK_00590: HpcH\/HpaI aldolase\/citrate lyase family protein [K01644; EC 4.1.3.34]
  ACN3XK_01235: HpcH\/HpaI aldolase\/citrate lyase family protein [K01644; EC 4.1.3.34]
  ACN3XK_14200: HpcH\/HpaI aldolase\/citrate lyase family protein [K01644; EC 4.1.3.34]
  ACN3XK_14285: HpcH\/HpaI aldolase\/citrate lyase family protein [K01644; EC 4.1.3.34]
  ACN3XK_66740: HpcH\/HpaI aldolase\/citrate lyase family protein [K01644; EC 4.1.3.34]
  ACN3XK_67305: HpcH\/HpaI aldolase\/citrate lyase family protein [K01644; EC 4.1.3.34]
  wecB (ACN3XK_54190): (GenBank) non-hydrolyzing UDP-N-acetylglucosamine 2-epimerase [K01791; EC 5.1.3.14]
  wecB (ACN3XK_55570): (GenBank) non-hydrolyzing UDP-N-acetylglucosamine 2-epimerase [K01791; EC 5.1.3.14]
  ACN3XK_06395: glutamine synthetase family protein [K01915; EC 6.3.1.2]
  glnII (ACN3XK_19300): (GenBank) glutamine synthetase GlnII [K01915; EC 6.3.1.2]
  glnII (ACN3XK_21575): (GenBank) glutamine synthetase GlnII [K01915; EC 6.3.1.2]
  ACN3XK_24700: glutamine synthetase family protein [K01915; EC 6.3.1.2]
  ACN3XK_25105: hypothetical protein [K01915; EC 6.3.1.2]
  glnA (ACN3XK_39530): (GenBank) type I glutamate--ammonia ligase [K01915; EC 6.3.1.2]
  glnA (ACN3XK_41290): (GenBank) type I glutamate--ammonia ligase [K01915; EC 6.3.1.2]
  ACN3XK_41345: glutamine synthetase family protein [K01915; EC 6.3.1.2]
  ACN3XK_42895: glutamine synthetase family protein [K01915; EC 6.3.1.2]
  ACN3XK_69325: glutamine synthetase family protein [K01915; EC 6.3.1.2]
  pstS (ACN3XK_07500): phosphate transport system substrate-binding protein [K02040]
  pstS (ACN3XK_07970): phosphate transport system substrate-binding protein [K02040]
  ACN3XK_32465: COX15\/CtaA family protein [K02259; EC 1.17.99.9]
  ACN3XK_33625: COX15\/CtaA family protein [K02259; EC 1.17.99.9]
  ACN3XK_12135: CpaF family protein [K02283; EC 7.4.2.8]
  ACN3XK_13190: CpaF family protein [K02283; EC 7.4.2.8]
  ACN3XK_54455: CpaF family protein [K02283; EC 7.4.2.8]
  ACN3XK_55840: CpaF family protein [K02283; EC 7.4.2.8]
  ACN3XK_62465: TadA family conjugal transfer-associated ATPase [K02283; EC 7.4.2.8]
  ACN3XK_62540: TadA family conjugal transfer-associated ATPase [K02283; EC 7.4.2.8]
  dnaA (ACN3XK_64170): chromosomal replication initiator protein [K02313]
  dnaA (ACN3XK_64265): chromosomal replication initiator protein [K02313]
  ACN3XK_55825: Flp family type IVb pilin [K02651]
  ACN3XK_13805: nickel-dependent hydrogenase large subunit [K06281; EC 1.12.99.6]
  ACN3XK_13800: hydrogenase expression protein HypE [K06282; EC 1.12.99.6]
  uraH (ACN3XK_46565): (GenBank) hydroxyisourate hydrolase [K07127; EC 3.5.2.17]
  uraH (ACN3XK_47310): (GenBank) hydroxyisourate hydrolase [K07127; EC 3.5.2.17]
  ACN3XK_73155: hydroxyisourate hydrolase [K07127; EC 3.5.2.17]
  ACN3XK_07155: D-alanyl-D-alanine carboxypeptidase family protein [K07260; EC 3.4.17.14]
  ACN3XK_07175: D-alanyl-D-alanine carboxypeptidase family protein [K07260; EC 3.4.17.14]
  ACN3XK_53225: M15 family metallopeptidase [K07260; EC 3.4.17.14]
  ACN3XK_67030: DUF4118 domain-containing protein [K07646; EC 2.7.13.3]
  ACN3XK_07315: HAMP domain-containing sensor histidine kinase [K07653; EC 2.7.13.3]
  ACN3XK_07335: HAMP domain-containing sensor histidine kinase [K07653; EC 2.7.13.3]
  mtrB (ACN3XK_09650): (GenBank) MtrAB system histidine kinase MtrB [K07654; EC 2.7.13.3]
  mtrB (ACN3XK_10400): (GenBank) MtrAB system histidine kinase MtrB [K07654; EC 2.7.13.3]
  ACN3XK_43075: ATP-binding protein [K07654; EC 2.7.13.3]
  ACN3XK_70735: ATP-binding protein [K07654; EC 2.7.13.3]
  mtrA (ACN3XK_09645): two-component system, OmpR family, response regulator MtrA [K07670]
  mtrA (ACN3XK_10395): two-component system, OmpR family, response regulator MtrA [K07670]
  ACN3XK_54510: histidine kinase [K07675; EC 2.7.13.3]
  ACN3XK_55920: histidine kinase [K07675; EC 2.7.13.3]
  ACN3XK_17135: GAF domain-containing protein [K07682; EC 2.7.13.3]
  ACN3XK_17235: GAF domain-containing sensor histidine kinase [K07682; EC 2.7.13.3]
  ACN3XK_74340: GAF domain-containing protein [K07682; EC 2.7.13.3]
  ACN3XK_08665: sensor histidine kinase [K07768; EC 2.7.13.3]
  ACN3XK_09145: sensor histidine kinase [K07768; EC 2.7.13.3]
  ACN3XK_18830: sensor histidine kinase [K07778; EC 2.7.13.3]
  ACN3XK_21200: sensor histidine kinase [K07778; EC 2.7.13.3]
  ACN3XK_40460: sensor histidine kinase [K07778; EC 2.7.13.3]
  ACN3XK_61070: sensor histidine kinase [K07778; EC 2.7.13.3]
  ACN3XK_66815: sensor histidine kinase [K07778; EC 2.7.13.3]
  ACN3XK_73970: M15 family metallopeptidase [K08641; EC 3.4.13.22]
  ACN3XK_15810: ABC transporter permease [K09813]
  ACN3XK_07145: sensor histidine kinase [K18351; EC 2.7.13.3]
  ACN3XK_07165: sensor histidine kinase [K18351; EC 2.7.13.3]
  ACN3XK_27685: glycoside hydrolase family 6 protein [K19668; EC 3.2.1.91]
  ACN3XK_28070: glycoside hydrolase family 6 protein [K19668; EC 3.2.1.91]
  ACN3XK_60145: low molecular weight protein-tyrosine-phosphatase [K25307; EC 3.1.3.48]
  ACN3XK_60240: low molecular weight protein-tyrosine-phosphatase [K25307; EC 3.1.3.48]
